Pathway: Caprolactam degradation - Bradyrhizobium sp. BTAi1
KEGG pathway bbt00930
Organism: Bradyrhizobium sp. BTAi1 (Prokaryotes > Bacteria > Alphaproteobacteria > Bradyrhizobium)
The steps and any description are KEGG's general ones. This genome's genes are matched to them by orthology.
Class: Metabolism > Xenobiotics biodegradation and metabolism

## Reactions
* epsilon-Caprolactone => 6-Hydroxyhexanoic acid. epsilon-Caprolactone + H2O <=> 6-Hydroxyhexanoic acid (R03751, EC 3.1.1.17). Catalysed by gluconolactonase: BBta_6492, BBta_6274, BBta_4803, BBta_2832, BBta_2929.
* 5-Carboxy-2-pentenoyl-CoA => (3S)-3-Hydroxyadipyl-CoA. 5-Carboxy-2-pentenoyl-CoA + H2O <=> (3S)-3-Hydroxyadipyl-CoA (R06942, EC 4.2.1.17). Catalysed by enoyl-CoA hydratase: BBta_3005; 3-hydroxyacyl-CoA dehydrogenase / enoyl-CoA hydratase / 3-hydroxybutyryl-CoA epimerase: BBta_0817.
* (3S)-3-Hydroxyadipyl-CoA => 3-Oxoadipyl-CoA. (3S)-3-Hydroxyadipyl-CoA + NAD+ <=> 3-Oxoadipyl-CoA + NADH + H+ (R06941, EC 1.1.1.35). Catalysed by 3-hydroxyacyl-CoA dehydrogenase / enoyl-CoA hydratase / 3-hydroxybutyryl-CoA epimerase: BBta_0817.
* Cyclohexyl isocyanide => N-Cyclohexylformamide. N-Cyclohexylformamide <=> Cyclohexyl isocyanide + H2O (R05771, EC 4.2.1.103). Catalysed by cyclohexyl-isocyanide hydratase: BBta_4230, BBta_4536.
